# Cell cycle organisation > cytokinesis > cell-plate formation > SNARE cell-plate vesicle fusion complex > R-SNARE component VAMP721/VAMP722

Organism: Calamus simplicifolius
Source: MapMan bin assignment (PLAZA 5.0)

Genes assigned to this bin (4):
CALSI_Maker00038531, CALSI_Maker00036009, CALSI_Maker00000088, CALSI_Maker00026226

Identifier: 13.4.2.3.4
Parent bin: Cell cycle organisation > cytokinesis > cell-plate formation > SNARE cell-plate vesicle fusion complex
